Nutrient uptake > phosphorus assimilation > phosphate signalling
Spirodela polyrhiza, MapMan bin assignment (MapMan store resource 545)

Identifier: 25.3.1
Parent bin: Nutrient uptake > phosphorus assimilation
Child terms with annotated genes: Nutrient uptake > phosphorus assimilation > phosphate signalling > transcription factor (PHR1) (2); Nutrient uptake > phosphorus assimilation > phosphate signalling > regulatory protein (SPX) (3)

Nutrient uptake > phosphorus assimilation > phosphate signalling > transcription factor (PHR1) (2):
spipo1g0009300, spipo11g0061900

Nutrient uptake > phosphorus assimilation > phosphate signalling > regulatory protein (SPX) (3):
spipo0g0171700, spipo19g0029900, spipo27g0003900
